Organism: Parasphingopyxis lamellibrachiae. Proteins placed by automatic annotation (unreviewed entries).

Sub-pathway: 3-deoxy-D-manno-octulosonate from D-ribulose 5-phosphate
Step 2 of 3: 3-deoxy-8-phosphooctulonate synthase (EC 2.5.1.55). Genes: kdsA (DFR46_1031, A0A3D9FFZ9)
  D-arabinose 5-phosphate + phosphoenolpyruvate + H2O = 3-deoxy-alpha-D-manno-2-octulosonate-8-phosphate + phosphate [RHEA:14053]

Pathway: 3-deoxy-D-manno-octulosonate biosynthesis (carbohydrate biosynthesis) in Parasphingopyxis lamellibrachiae.
